Peptidoglycan biosynthesis - Trueperella pecoris
KEGG pathway tpec00550
Organism: Trueperella pecoris (Prokaryotes > Bacteria > Actinomycetota > Trueperella)
The steps and any description are KEGG's general ones. This genome's genes are matched to them by orthology.
Class: Metabolism > Glycan biosynthesis and metabolism

Peptidoglycan is a macromolecule made of long aminosugar strands cross-linked by short peptides. It forms the cell wall in bacteria surrounding the cytoplasmic membrane. The glycan strands are typically comprised of repeating N-acetylglucosamine (GlcNAc) and N-acetylmuramic acid (MurNAc) disaccharides. Each MurNAc is linked to a peptide of three to five amino acid residues. Disaccharide subunits are first assembled on the cytoplasmic side of the bacterial membrane on a polyisoprenoid anchor (lipid I and II). Polymerization of disaccharide subunits by transglycosylases and cross-linking of glycan strands by transpeptidases occur on the other side of the membrane. Bacterial cell wall biosynthesis inhibitors form a major class of antibiotics.

## Reactions
UDP-N-acetyl-alpha-D-glucosamine => UDP-N-acetyl-3-(1-carboxyvinyl)-D-glucosamine. Phosphoenolpyruvate + UDP-N-acetyl-alpha-D-glucosamine <=> UDP-N-acetyl-3-(1-carboxyvinyl)-D-glucosamine + Orthophosphate (R00660, EC 2.5.1.7). Catalysed by UDP-N-acetylglucosamine 1-carboxyvinyltransferase: murA (HLG82_03425).
UDP-N-acetyl-3-(1-carboxyvinyl)-D-glucosamine => UDP-N-acetylmuramate. UDP-N-acetylmuramate + NAD+ <=> UDP-N-acetyl-3-(1-carboxyvinyl)-D-glucosamine + NADH + H+ (R03191, EC 1.3.1.98). Catalysed by UDP-N-acetylmuramate dehydrogenase: HLG82_02045.
UDP-N-acetylmuramate => UDP-N-acetylmuramoyl-L-alanine. ATP + UDP-N-acetylmuramate + L-Alanine <=> ADP + Orthophosphate + UDP-N-acetylmuramoyl-L-alanine (R03193, EC 6.3.2.8). Catalysed by UDP-N-acetylmuramate--alanine ligase: HLG82_05825.
UDP-N-acetylmuramoyl-L-alanine => UDP-N-acetylmuramoyl-L-alanyl-D-glutamate. ATP + UDP-N-acetylmuramoyl-L-alanine + D-Glutamate <=> ADP + Orthophosphate + UDP-N-acetylmuramoyl-L-alanyl-D-glutamate (R02783, EC 6.3.2.9). Catalysed by UDP-N-acetylmuramoylalanine--D-glutamate ligase: murD (HLG82_05840).
UDP-N-acetylmuramoyl-L-alanyl-gamma-D-glutamyl-L-lysine + D-Alanyl-D-alanine => UDPMurNAc(oyl-L-Ala-D-gamma-Glu-L-Lys-D-Ala-D-Ala). ATP + UDP-N-acetylmuramoyl-L-alanyl-gamma-D-glutamyl-L-lysine + D-Alanyl-D-alanine <=> ADP + Orthophosphate + UDPMurNAc(oyl-L-Ala-D-gamma-Glu-L-Lys-D-Ala-D-Ala) (R04573, EC 6.3.2.10). Catalysed by UDP-N-acetylmuramoyl-tripeptide--D-alanyl-D-alanine ligase: HLG82_05850.
UDPMurNAc(oyl-L-Ala-D-gamma-Glu-L-Lys-D-Ala-D-Ala) + di-trans,poly-cis-Undecaprenyl phosphate => MurAc(oyl-L-Ala-D-gamma-Glu-L-Lys-D-Ala-D-Ala)-diphospho-undecaprenol. UDPMurNAc(oyl-L-Ala-D-gamma-Glu-L-Lys-D-Ala-D-Ala) + di-trans,poly-cis-Undecaprenyl phosphate <=> UMP + MurAc(oyl-L-Ala-D-gamma-Glu-L-Lys-D-Ala-D-Ala)-diphospho-undecaprenol (R05629, EC 2.7.8.13). Catalysed by phospho-N-acetylmuramoyl-pentapeptide-transferase: HLG82_05845.
MurAc(oyl-L-Ala-D-gamma-Glu-L-Lys-D-Ala-D-Ala)-diphospho-undecaprenol => Undecaprenyl-diphospho-N-acetylmuramoyl-(N-acetylglucosamine)-L-alanyl-gamma-D-glutamyl-L-lysyl-D-alanyl-D-alanine. MurAc(oyl-L-Ala-D-gamma-Glu-L-Lys-D-Ala-D-Ala)-diphospho-undecaprenol + UDP-N-acetyl-alpha-D-glucosamine <=> Undecaprenyl-diphospho-N-acetylmuramoyl-(N-acetylglucosamine)-L-alanyl-gamma-D-glutamyl-L-lysyl-D-alanyl-D-alanine + UDP (R05662, EC 2.4.1.227). Catalysed by UDP-N-acetylglucosamine--N-acetylmuramyl-(pentapeptide) pyrophosphoryl-undecaprenol N-acetylglucosamine transferase: murG (HLG82_05830).
UDP-N-acetylmuramoyl-L-alanyl-D-glutamate => UDP-N-acetylmuramoyl-L-alanyl-gamma-D-glutamyl-meso-2,6-diaminopimelate. ATP + UDP-N-acetylmuramoyl-L-alanyl-D-glutamate + meso-2,6-Diaminoheptanedioate <=> ADP + Orthophosphate + UDP-N-acetylmuramoyl-L-alanyl-gamma-D-glutamyl-meso-2,6-diaminopimelate (R02788, EC 6.3.2.13). Catalysed by UDP-N-acetylmuramoyl-L-alanyl-D-glutamate--2,6-diaminopimelate ligase: HLG82_05855.
UDP-N-acetylmuramoyl-L-alanyl-gamma-D-glutamyl-meso-2,6-diaminopimelate + D-Alanyl-D-alanine => UDP-N-acetylmuramoyl-L-alanyl-D-glutamyl-6-carboxy-L-lysyl-D-alanyl-D-alanine. ATP + UDP-N-acetylmuramoyl-L-alanyl-gamma-D-glutamyl-meso-2,6-diaminopimelate + D-Alanyl-D-alanine <=> ADP + Orthophosphate + UDP-N-acetylmuramoyl-L-alanyl-D-glutamyl-6-carboxy-L-lysyl-D-alanyl-D-alanine (R04617, EC 6.3.2.10). Catalysed by UDP-N-acetylmuramoyl-tripeptide--D-alanyl-D-alanine ligase: HLG82_05850.
UDP-N-acetylmuramoyl-L-alanyl-D-glutamyl-6-carboxy-L-lysyl-D-alanyl-D-alanine + di-trans,poly-cis-Undecaprenyl phosphate => Undecaprenyl-diphospho-N-acetylmuramoyl-L-alanyl-D-glutamyl-meso-2,6-diaminopimeloyl-D-alanyl-D-alanine. UDP-N-acetylmuramoyl-L-alanyl-D-glutamyl-6-carboxy-L-lysyl-D-alanyl-D-alanine + di-trans,poly-cis-Undecaprenyl phosphate <=> UMP + Undecaprenyl-diphospho-N-acetylmuramoyl-L-alanyl-D-glutamyl-meso-2,6-diaminopimeloyl-D-alanyl-D-alanine (R05630, EC 2.7.8.13). Catalysed by phospho-N-acetylmuramoyl-pentapeptide-transferase: HLG82_05845.
Undecaprenyl-diphospho-N-acetylmuramoyl-L-alanyl-D-glutamyl-meso-2,6-diaminopimeloyl-D-alanyl-D-alanine => Undecaprenyl-diphospho-N-acetylmuramoyl-(N-acetylglucosamine)-L-alanyl-D-glutamyl-meso-2,6-diaminopimeloyl-D-alanyl-D-alanine. Undecaprenyl-diphospho-N-acetylmuramoyl-L-alanyl-D-glutamyl-meso-2,6-diaminopimeloyl-D-alanyl-D-alanine + UDP-N-acetyl-alpha-D-glucosamine <=> Undecaprenyl-diphospho-N-acetylmuramoyl-(N-acetylglucosamine)-L-alanyl-D-glutamyl-meso-2,6-diaminopimeloyl-D-alanyl-D-alanine + UDP (R05032, EC 2.4.1.227). Catalysed by UDP-N-acetylglucosamine--N-acetylmuramyl-(pentapeptide) pyrophosphoryl-undecaprenol N-acetylglucosamine transferase: murG.
UDP-N-acetyl-3-(1-carboxyvinyl)-D-glucosamine => UDP-N-acetylmuramate. UDP-N-acetylmuramate + NADP+ <=> UDP-N-acetyl-3-(1-carboxyvinyl)-D-glucosamine + NADPH + H+ (R03192, EC 1.3.1.98). Catalysed by UDP-N-acetylmuramate dehydrogenase: HLG82_02045.
D-Alanine <=> D-Alanyl-D-alanine. ATP + 2 D-Alanine <=> ADP + Orthophosphate + D-Alanyl-D-alanine (R01150, EC 6.3.2.4). Catalysed by D-alanine-D-alanine ligase: HLG82_03435, HLG82_09880.
trans,trans-Farnesyl diphosphate => di-trans,poly-cis-Undecaprenyl diphosphate. trans,trans-Farnesyl diphosphate + 8 Isopentenyl diphosphate <=> di-trans,poly-cis-Undecaprenyl diphosphate + 8 Diphosphate (R06447, EC 2.5.1.31). Catalysed by undecaprenyl diphosphate synthase: uppS (HLG82_04105).
di-trans,poly-cis-Undecaprenyl diphosphate => di-trans,poly-cis-Undecaprenyl phosphate. di-trans,poly-cis-Undecaprenyl diphosphate + H2O <=> di-trans,poly-cis-Undecaprenyl phosphate + Orthophosphate (R05627, EC 3.6.1.27). Catalysed by undecaprenyl-diphosphatase: uppP (HLG82_04545).

## Other genes on the map
HLG82_05835: FtsW/RodA/SpoVE family cell cycle protein [K03588; EC 2.4.99.28]
HLG82_09735: FtsW/RodA/SpoVE family cell cycle protein [K03588; EC 2.4.99.28]
HLG82_05860: penicillin-binding protein 2 [K03587; EC 3.4.16.4]
HLG82_09740: penicillin-binding protein 2 [K05364]
dacB (HLG82_07820): D-alanyl-D-alanine carboxypeptidase/D-alanyl-D-alanine-endopeptidase [K07259; EC 3.4.16.4, 3.4.21.-]
